Organism: Methylobacterium variabile. Proteins placed by automatic annotation (unreviewed entries).

Member: 3-hydroxyisobutyrate dehydrogenase (EC 1.1.1.31). Genes: VQ02_09425 (A0A0J6T2C8)
  3-hydroxy-2-methylpropanoate + NAD(+) = 2-methyl-3-oxopropanoate + NADH + H(+) [RHEA:17681]

Pathway: L-valine degradation (amino-acid degradation) in Methylobacterium variabile.
